Clusters of the STRING functional association network
Organism: Vreelandella aquamarina
Each line gives the genes, then the name.

pnp, rne, rnr, rph, rnd -> 3 exoribonuclease family, domain 2, and HRDC domain
SEN04573.1, SEN04636.1, SEN17880.1, SEN21702.1, SEN20771.1, SEN20805.1, SEN26362.1, SEN42488.1, SEN42526.1, SEN44628.1, SEN58349.1, SEN69965.1, SEN69995.1, SEO07006.1, SEO20607.1, SEO25988.1, SEO37366.1 -> Mostly uncharacterized, incl. Sodium Bile acid symporter family, and Phosphorus-oxygen lyase activity
SEN04573.1, SEN04636.1, SEN17880.1, SEN20771.1, SEN20805.1, SEN26362.1, SEN44628.1, SEN58349.1, SEO07006.1, SEO20607.1, SEO37366.1 -> Mostly uncharacterized, incl. Gamma-glutamylcyclotransferase, AIG2-like domain, and Double-stranded RNA binding
SEN04573.1, SEN04636.1, SEN26362.1, SEO07006.1, SEO20607.1 -> Mixed, incl. Gamma-glutamylcyclotransferase, AIG2-like domain, and Purine metabolism
ihfA, csrA, lapB, SEO15822.1, ihfB, SEO15898.1 -> Translation regulation, and LapB, rubredoxin metal binding domain
SEN44520.1, SEN44557.1, SEN93716.1, SEN93800.1, SEN93833.1, SEO48663.1 -> Mixed, incl. Phosphotransferase activity, paired acceptors, and Transglycosylase SLT domain
SEN03892.1, SEO26133.1, SEO26155.1, SEO26178.1, SEO26089.1, SEO26113.1 -> Mixed, incl. LexA-binding, inner membrane-associated putative hydrolase, and Sodium:neurotransmitter symporter
SEN82956.1, SEN82992.1, SEN83023.1, SEN83045.1, SEN83077.1, SEN83145.1, SEN83216.1, SEN83247.1, SEN83282.1, SEO35985.1, SEO36015.1 -> Mostly uncharacterized, incl. Rhamnose metabolism, and Protoporphyrinogen oxidase activity
SEN82956.1, SEN82992.1, SEN83023.1, SEN83045.1, SEN83077.1 -> Mixed, incl. Rhamnose metabolism, and Proteolipid membrane potential modulator
SEN04662.1, pdxH, pdxJ, SEN26432.1, SEN26605.1, bamE, SEN37699.1, lolD, SEN40139.1, SEN42583.1, SEN52327.1, bamB, SEN52456.1, SEN52566.1, SEN52605.1, SEN57316.1, SEN57355.1, SEN57396.1, SEN57280.1, SEN78802.1, SEN78833.1, SEN78867.1, lptD, SEN78924.1, pdxA, rsmA, SEN79009.1, SEN79037.1, SEN79067.1, lolA, SEN92919.1, SEN92952.1, SEN92977.1, SEN93014.1, SEN93150.1, lptA, SEN93214.1, SEN92885.1, bamA, trmJ-2, SEO20929.1, SEO24123.1, SEO24144.1, SEO24167.1, bamD, SEO34328.1, SEO34358.1, SEO34383.1, SEO34412.1, SEO34437.1, SEO37403.1 -> Mixed, incl. Membrane organization, and Phospholipid transport
SEN26432.1, SEN26605.1, bamE, SEN37699.1, lolD, SEN40139.1, SEN42583.1, SEN52327.1, bamB, SEN52456.1, SEN52566.1, SEN52605.1, SEN57316.1, SEN57355.1, SEN57396.1, SEN57280.1, lptD, lolA, SEN92919.1, SEN92952.1, SEN92977.1, SEN93014.1, SEN93150.1, lptA, SEN93214.1, SEN92885.1, bamA, trmJ-2, SEO20929.1, SEO24123.1, SEO24144.1, SEO24167.1, bamD, SEO34328.1, SEO34358.1, SEO37403.1 -> Mixed, incl. Membrane organization, and Phospholipid transport
SEN26432.1, bamE, SEN37699.1, lolD, SEN40139.1, SEN42583.1, SEN52327.1, bamB, SEN52456.1, SEN52566.1, SEN52605.1, lptD, lolA, SEN93150.1, lptA, SEN93214.1, bamA, trmJ-2, bamD, SEO34328.1, SEO34358.1 -> Mixed, incl. Membrane assembly, and Lipoprotein transport
SEN26432.1, bamE, SEN37699.1, SEN42583.1, lptD, SEN93150.1, lptA, SEN93214.1, bamA, bamD, SEO34328.1, SEO34358.1 -> Membrane assembly, and Permease LptG/LptF-related
obg, SEN39789.1, truD, rlmB, engB, SEN93381.1, SEO28542.1 -> Mixed, incl. Pseudouridine synthase, RluC/RluD, and 50S ribosome-binding GTPase
SEN93150.1, lptA, SEN93214.1, SEO34328.1, SEO34358.1 -> Permease LptG/LptF-related, and Lipopolysaccharide transport
bamE, SEN37699.1, SEN42583.1, bamA, bamD -> Protein insertion into membrane
SEN52327.1, bamB, SEN52456.1, SEN52566.1, SEN52605.1 -> Mixed, incl. Beta-propeller repeat, and Protein secretion by the type II secretion system
SEN26605.1, SEN57316.1, SEN57355.1, SEN57396.1, SEN57280.1, SEN92919.1, SEN92952.1, SEN92977.1, SEN93014.1, SEN92885.1, SEO20929.1, SEO24123.1, SEO24144.1, SEO24167.1, SEO37403.1 -> Phospholipid transport, and STAS domain
SEN92919.1, SEN92952.1, SEN92977.1, SEN93014.1, SEN92885.1 -> Phospholipid transport
SEN26605.1, SEO20929.1, SEO24123.1, SEO24144.1, SEO24167.1, SEO37403.1 -> Mixed, incl. STAS domain, and Protein flavinylation
SEN04662.1, pdxH, pdxJ, SEN78802.1, SEN78833.1, SEN78867.1, SEN78924.1, pdxA, rsmA, SEN79009.1, SEN79037.1, SEN79067.1 -> Mixed, incl. Pyridoxine biosynthesis, and Protein stabilization
SEN78924.1, rsmA, SEN79009.1, SEN79037.1, SEN79067.1 -> Mixed, incl. Protein stabilization, and Poly A polymerase head domain
SEN05291.1, SEN05316.1, SEN08585.1, SEN17852.1, SEN26320.1, SEN34723.1, SEN54143.1, SEN54163.1, SEN54208.1, SEN58430.1, SEN58507.1, SEN58678.1, SEN58714.1, SEN81332.1, SEN81392.1, SEN81424.1, SEN81457.1, SEN94449.1, SEN94522.1, SEN94548.1, SEN94583.1, SEN98281.1, SEN98308.1, SEN98358.1, SEN98377.1, SEN98407.1, SEO20620.1, prmB, SEO22261.1, SEO22277.1, SEO22300.1, SEO22185.1, SEO24550.1, SEO34104.1, SEO34165.1, SEO40629.1, SEO41582.1, SEO41602.1, SEO41637.1, SEO41661.1 -> Mostly uncharacterized, incl. Alpha/beta hydrolase fold, and Universal stress protein A family
SEN05291.1, SEN05316.1, SEN08585.1, SEN26320.1, SEN34723.1, SEN54143.1, SEN58430.1, SEN58507.1, SEN58678.1, SEN58714.1, SEN98281.1, SEN98308.1, SEN98358.1, SEN98377.1, SEN98407.1, SEO24550.1, SEO34104.1, SEO34165.1, SEO40629.1, SEO41582.1, SEO41602.1, SEO41637.1, SEO41661.1 -> Mostly uncharacterized, incl. META domain, and Peptidase S49
SEN34723.1, SEN54143.1, SEN58430.1, SEN58507.1, SEN58678.1, SEN58714.1, SEN98281.1, SEN98308.1, SEN98358.1, SEN98377.1, SEN98407.1, SEO24550.1, SEO34104.1, SEO34165.1, SEO40629.1, SEO41602.1, SEO41637.1, SEO41661.1 -> Mostly uncharacterized, incl. META domain, and LexA-binding, inner membrane-associated putative hydrolase
SEN34723.1, SEN54143.1, SEN58430.1, SEN58507.1, SEN58678.1, SEN58714.1, SEO24550.1, SEO34104.1, SEO34165.1, SEO40629.1, SEO41602.1, SEO41637.1, SEO41661.1 -> Mostly uncharacterized, incl. META domain, and LexA-binding, inner membrane-associated putative hydrolase
SEO24550.1, SEO40629.1, SEO41602.1, SEO41637.1, SEO41661.1 -> Mixed, incl. Domain of unknown function DUF262, and PIN-like domain superfamily
SEN98281.1, SEN98308.1, SEN98358.1, SEN98377.1, SEN98407.1 -> Mixed, incl. Cell aggregation
aspS, dcd, proS, leuS, serS, argS, hisS, gltX, glnS, pheT, pheS, thrS, glyS, glyQ, gatC, gatA, gatB, metG, pyrG, SEO19561.1, SEO19909.1, valS, ileS, trpS, tyrS -> Aminoacyl-tRNA biosynthesis
SEN17852.1, SEN54163.1, SEN54208.1, SEN81332.1, SEN81392.1, SEN81424.1, SEN81457.1, SEN94449.1, SEN94522.1, SEN94548.1, SEN94583.1, SEO20620.1, prmB, SEO22261.1, SEO22277.1, SEO22300.1, SEO22185.1 -> Mixed, incl. Alpha/beta hydrolase fold, and Universal stress protein A family
SEN17852.1, SEN54163.1, SEN54208.1, SEN81332.1, SEN81392.1, SEN81424.1, SEN81457.1, prmB, SEO22261.1, SEO22277.1, SEO22300.1, SEO22185.1 -> Mixed, incl. Alpha/beta hydrolase fold, and HIT domain
SEN17852.1, SEN81332.1, prmB, SEO22261.1, SEO22277.1, SEO22300.1, SEO22185.1 -> Mixed, incl. Smr domain, and Methyltransferase HemK-like
aspS, proS, leuS, serS, argS, hisS, gltX, pheT, pheS, thrS, metG, valS, ileS, trpS, tyrS -> Aminoacyl-tRNA synthetase
SEN94449.1, SEN94522.1, SEN94548.1, SEN94583.1, SEO20620.1 -> Universal stress protein A family, and Peptidyl-histidine modification
proS, leuS, argS, gltX, pheT, pheS, thrS, metG, ileS, tyrS -> Aminoacyl-tRNA synthetase, class I, conserved site, and phenylalanyl-tRNA aminoacylation
SEN03653.1, SEN03739.1, SEN03769.1, SEN03808.1, SEN03860.1, SEN04608.1, SEN16115.1, tpm, SEN37585.1, SEN37614.1, SEN37649.1, SEN37676.1, SEN37722.1, SEN37747.1, SEN37787.1, SEN37811.1, SEN46412.1, SEN55012.1, SEN55041.1, SEN55082.1, SEN55148.1, SEN55228.1, SEN55268.1, SEN55619.1, SEN69906.1, SEN76499.1, SEN80334.1, SEN80370.1, SEN80418.1, SEN80450.1, SEN80483.1, SEN80517.1, SEN80071.1, SEO04454.1 -> Mostly uncharacterized, incl. Flavoprotein WrbA-like, and Chromosome condensation
SEN04608.1, SEN37676.1, SEN37722.1, SEN37747.1, SEN37787.1, SEN46412.1, SEN55619.1, SEN76499.1, SEN80450.1, SEN80483.1, SEN80517.1, SEN80071.1, SEO04454.1 -> Mixed, incl. Flavoprotein WrbA-like, and PIN domain
SEN04608.1, SEN46412.1, SEN76499.1, SEN80450.1, SEN80483.1, SEN80517.1, SEN80071.1, SEO04454.1 -> Mixed, incl. Flavoprotein WrbA-like, and PIN domain
SEN37676.1, SEN37722.1, SEN37747.1, SEN37787.1, SEN55619.1 -> Mixed, incl. Mechanosensitive ion channel MscS, transmembrane-2, and Ribosome binding
proS, leuS, argS, metG, ileS -> Aminoacyl-tRNA synthetase, class Ia, anticodon-binding
